Organism: Zea mays
Source: MapMan bin assignment (MapMan store resource 537)

DCL1-HYL1 complex (14):
- LOC100279372 (putative SERRATE-related C2H2 zinc-finger family protein)
- LOC100284085 (uncharacterized LOC100284085)
- LOC100381417 (uncharacterized LOC100381417)
- LOC100382107 (Putative SERRATE-related C2H2 zinc-finger family protein)
- LOC103638373 (G patch domain-containing protein TGH homolog)
- LOC103648849 (alpha-galactosidase 3)
- LOC103649278 (serrate RNA effector molecule-like)
- LOC541879 (serrate RNA effector molecule)
- LOC732796 (serrate RNA effector molecule)
- Zm00001d018785
- Zm00001d022054
- Zm00001d046814
- Zm00001d046965
- Zm00001d047626

Regulatory protein (4):
- LOC100274020 (uncharacterized LOC100274020)
- LOC100274309 (Double-stranded RNA-binding protein 2)
- LOC100280218 (Double-stranded RNA-binding protein 3)
- LOC100502483 (Double-stranded RNA-binding protein 2)

Helicase (2):
- LOC100281521 (uncharacterized LOC100281521)
- LOC100286176 (ATP-dependent RNA helicase DDX23)

Regulatory protein (RCF3) of HYL1-phosphorylation (2):
LOC100383161, LOC103638431

HYL1-interacting scaffold factor (5):
- Zm00001d048236
- LOC103631822 (serine-aspartate repeat-containing protein F)
- Zm00001d015824
- Zm00001d006346
- LOC100383828 (bZIP-type transcription factor pseudogene)

Regulatory helicase (3):
- LOC103643852 (DEAD-box ATP-dependent RNA helicase 27)
- LOC103640803 (DEAD-box ATP-dependent RNA helicase 27)
- LOC100501728 (DEAD-box ATP-dependent RNA helicase 51)

Methyltransferase (4):
- LOC103631972 (small RNA 2'-O-methyltransferase)
- LOC103637342 (small RNA 2'-O-methyltransferase)
- Zm00001d021133
- Zm00001d044397

Cytidylyltransferase (7):
LOC100275262 LOC100304391 LOC100381756 LOC103634435 LOC103639449 LOC103647943 LOC103651679

MapMan bin: RNA processing > mRNA silencing > miRNA pathway > miRNA biogenesis
Identifier: 16.5.2.1
Parent bin: RNA processing > mRNA silencing > miRNA pathway
Child terms with annotated genes: RNA processing > mRNA silencing > miRNA pathway > miRNA biogenesis > DCL1-HYL1 miRNA biogenesis complex (14); RNA processing > mRNA silencing > miRNA pathway > miRNA biogenesis > regulatory protein (DRB2) (4); RNA processing > mRNA silencing > miRNA pathway > miRNA biogenesis > RNA helicase (SMA1) (2); RNA processing > mRNA silencing > miRNA pathway > miRNA biogenesis > regulatory protein (RCF3) of HYL1-phosphorylation (2); RNA processing > mRNA silencing > miRNA pathway > miRNA biogenesis > HYL1-interacting scaffold factor (CARP9) (5); RNA processing > mRNA silencing > miRNA pathway > miRNA biogenesis > regulatory RNA helicase (RH27/RH51) (3); RNA processing > mRNA silencing > miRNA pathway > miRNA biogenesis > methyltransferase (HEN1) (4); RNA processing > mRNA silencing > miRNA pathway > miRNA biogenesis > cytidylyltransferase (NTP2/6/7/8) (7)
